Pathway: O-Antigen nucleotide sugar biosynthesis - Draconibacterium orientale
KEGG pathway dori00541
Organism: Draconibacterium orientale (Prokaryotes > Bacteria > Bacteroidota > Draconibacterium)
Projected from a reference pathway through KEGG orthologs, so not all of it need apply to this organism.
Class: Metabolism > Glycan biosynthesis and metabolism

[UDP-ManNAc3NAcA biosynthesis, UDP-GlcNAc => UDP-ManNAc3NAcA (module M01035, complete in this genome)]
1. UDP-N-acetyl-alpha-D-glucosamine => UDP-N-acetyl-2-amino-2-deoxy-D-glucuronate. UDP-N-acetyl-alpha-D-glucosamine + 2 NAD+ + H2O <=> UDP-N-acetyl-2-amino-2-deoxy-D-glucuronate + 2 NADH + 2 H+ (R00421, EC 1.1.1.136). Catalysed by UDP-N-acetyl-D-glucosamine dehydrogenase: FH5T_09000, FH5T_09095.
2. UDP-N-acetyl-2-amino-2-deoxy-D-glucuronate => UDP-2-acetamido-2-deoxy-alpha-D-ribo-hex-3-uluronate. UDP-N-acetyl-2-amino-2-deoxy-D-glucuronate + NAD+ <=> UDP-2-acetamido-2-deoxy-alpha-D-ribo-hex-3-uluronate + NADH + H+ (R10140, EC 1.1.1.335). Catalysed by UDP-N-acetyl-2-amino-2-deoxyglucuronate dehydrogenase: FH5T_09010, FH5T_09100, FH5T_21445.
3. UDP-2-acetamido-2-deoxy-alpha-D-ribo-hex-3-uluronate => UDP-2-acetamido-3-amino-2,3-dideoxy-alpha-D-glucuronate. UDP-2-acetamido-2-deoxy-alpha-D-ribo-hex-3-uluronate + L-Glutamate <=> UDP-2-acetamido-3-amino-2,3-dideoxy-alpha-D-glucuronate + 2-Oxoglutarate (R10141, EC 2.6.1.98). Catalysed by UDP-2-acetamido-2-deoxy-ribo-hexuluronate aminotransferase: FH5T_08990, FH5T_09080.
4. UDP-2-acetamido-3-amino-2,3-dideoxy-alpha-D-glucuronate => UDP-2,3-diacetamido-2,3-dideoxy-alpha-D-glucuronate. Acetyl-CoA + UDP-2-acetamido-3-amino-2,3-dideoxy-alpha-D-glucuronate <=> CoA + UDP-2,3-diacetamido-2,3-dideoxy-alpha-D-glucuronate (R10100, EC 2.3.1.201). Catalysed by UDP-2-acetamido-3-amino-2,3-dideoxy-glucuronate N-acetyltransferase: FH5T_08995, FH5T_09090.
5. UDP-2,3-diacetamido-2,3-dideoxy-alpha-D-glucuronate <=> UDP-2,3-diacetamido-2,3-dideoxy-alpha-D-mannuronate (R09600, EC 5.1.3.23). Catalysed by UDP-GlcNAc3NAcA epimerase: FH5T_09075.

[CMP-KDO biosynthesis, ribulose-5P => CMP-KDO (module M00063, complete in this genome)]
1. D-Ribulose 5-phosphate <=> D-Arabinose 5-phosphate. D-Arabinose 5-phosphate <=> D-Ribulose 5-phosphate (R01530, EC 5.3.1.13). Catalysed by arabinose-5-phosphate isomerase: FH5T_10925.
2. D-Arabinose 5-phosphate => 3-Deoxy-D-manno-octulosonate 8-phosphate. 3-Deoxy-D-manno-octulosonate 8-phosphate + Orthophosphate <=> Phosphoenolpyruvate + D-Arabinose 5-phosphate + H2O (R03254, EC 2.5.1.55). Catalysed by 2-dehydro-3-deoxyphosphooctonate aldolase (KDO 8-P synthase): FH5T_01760.
3. 3-Deoxy-D-manno-octulosonate 8-phosphate => 3-Deoxy-D-manno-octulosonate. 3-Deoxy-D-manno-octulosonate 8-phosphate + H2O <=> 3-Deoxy-D-manno-octulosonate + Orthophosphate (R03350, EC 3.1.3.45). Catalysed by 3-deoxy-D-manno-octulosonate 8-phosphate phosphatase (KDO 8-P phosphatase): FH5T_14390.
4. 3-Deoxy-D-manno-octulosonate => CMP-3-deoxy-D-manno-octulosonate. CTP + 3-Deoxy-D-manno-octulosonate <=> Diphosphate + CMP-3-deoxy-D-manno-octulosonate (R03351, EC 2.7.7.38). Catalysed by 3-deoxy-manno-octulosonate cytidylyltransferase (CMP-KDO synthetase): FH5T_05460.

[dTDP-L-Rha biosynthesis, Glc-1P => dTDP-L-Rha (module M00793, complete in this genome)]
1. D-Glucose 1-phosphate => dTDP-glucose. dTTP + D-Glucose 1-phosphate <=> Diphosphate + dTDP-glucose (R02328, EC 2.7.7.24). Catalysed by glucose-1-phosphate thymidylyltransferase: FH5T_16760, FH5T_21540.
2. dTDP-glucose => dTDP-4-oxo-6-deoxy-D-glucose. dTDP-glucose <=> dTDP-4-oxo-6-deoxy-D-glucose + H2O (R06513, EC 4.2.1.46). Catalysed by dTDP-glucose 4,6-dehydratase: FH5T_10630, FH5T_21535.
3. dTDP-4-oxo-6-deoxy-D-glucose <=> dTDP-4-dehydro-beta-L-rhamnose (R06514, EC 5.1.3.13). Catalysed by dTDP-4-dehydrorhamnose 3,5-epimerase: FH5T_16765, FH5T_21550.
4. dTDP-4-dehydro-beta-L-rhamnose => dTDP-L-rhamnose. dTDP-L-rhamnose + NADP+ <=> dTDP-4-dehydro-beta-L-rhamnose + NADPH + H+ (R02777, EC 1.1.1.133). Catalysed by dTDP-4-dehydrorhamnose reductase: FH5T_16770.

[UDP-L-FucNAc biosynthesis, UDP-GlcNAc => UDP-L-FucNAc (module M00923, complete in this genome)]
1. UDP-N-acetyl-alpha-D-glucosamine => UDP-2-acetamido-2,6-dideoxy-beta-L-arabino-hexos-4-ulose. UDP-N-acetyl-alpha-D-glucosamine <=> UDP-2-acetamido-2,6-dideoxy-beta-L-arabino-hexos-4-ulose + H2O (R09697, EC 4.2.1.115). Catalysed by UDP-N-acetylglucosamine 4,6-dehydratase: FH5T_21505.
2. UDP-2-acetamido-2,6-dideoxy-beta-L-arabino-hexos-4-ulose <=> UDP-2-acetamido-2,6-dideoxy-beta-L-lyxo-4-hexulose (R12553, EC 1.1.1.367). Catalysed by UDP-2-acetamido-2,6-beta-L-arabino-hexul-4-ose reductase: FH5T_21510.
3. UDP-2-acetamido-2,6-dideoxy-beta-L-lyxo-4-hexulose => UDP-2-acetamido-2,6-dideoxy-beta-L-talose. UDP-2-acetamido-2,6-dideoxy-beta-L-lyxo-4-hexulose + NADPH + H+ <=> UDP-2-acetamido-2,6-dideoxy-beta-L-talose + NADP+ (R12552, EC 1.1.1.367). Catalysed by UDP-2-acetamido-2,6-beta-L-arabino-hexul-4-ose reductase: FH5T_21510.
4. UDP-2-acetamido-2,6-dideoxy-beta-L-talose <=> UDP-N-acetyl-beta-L-fucosamine (R10676, EC 5.1.3.28). Catalysed by UDP-N-acetyl-L-fucosamine synthase: FH5T_21515.

[ADP-LDmanHep biosynthesis, sedoheptulose-7P => ADP-LDmanHep (module M00064, partly present)]
1. Sedoheptulose 7-phosphate => D-glycero-beta-D-manno-Heptose 7-phosphate. Reaction R05645. No gene is listed for this step.
2. D-glycero-beta-D-manno-Heptose 7-phosphate => D-glycero-beta-D-manno-Heptose 1,7-bisphosphate. ATP + D-glycero-beta-D-manno-Heptose 7-phosphate <=> ADP + D-glycero-beta-D-manno-Heptose 1,7-bisphosphate (R05646, EC 2.7.1.167). Catalysed by D-glycero-beta-D-manno-heptose-7-phosphate kinase: FH5T_09555.
3. D-glycero-beta-D-manno-Heptose 1,7-bisphosphate => D-glycero-beta-D-manno-Heptose 1-phosphate. D-glycero-beta-D-manno-Heptose 1,7-bisphosphate + H2O <=> D-glycero-beta-D-manno-Heptose 1-phosphate + Orthophosphate (R05647, EC 3.1.3.82). Catalysed by D-glycero-D-manno-heptose 1,7-bisphosphate phosphatase: FH5T_12100.
4. D-glycero-beta-D-manno-Heptose 1-phosphate => ADP-D-glycero-beta-D-manno-heptose. ATP + D-glycero-beta-D-manno-Heptose 1-phosphate <=> Diphosphate + ADP-D-glycero-beta-D-manno-heptose (R05644, EC 2.7.7.70). Catalysed by D-glycero-beta-D-manno-heptose 1-phosphate adenylyltransferase: FH5T_06055.
5. ADP-D-glycero-beta-D-manno-heptose <=> ADP-L-glycero-beta-D-manno-heptose (R05176, EC 5.1.3.20). Catalysed by ADP-L-glycero-D-manno-heptose 6-epimerase: FH5T_01430.

[UDP-GalNAcA biosynthesis, UDP-GlcNAc => UDP-GalNAcA (module M01036, partly present)]
1. UDP-N-acetyl-alpha-D-glucosamine => UDP-N-acetyl-2-amino-2-deoxy-D-glucuronate. Reaction R00421 (FH5T_09000, FH5T_09095), as in step 1 of module M01035.
2. UDP-N-acetyl-2-amino-2-deoxy-D-glucuronate <=> UDP-N-acetyl-D-galactosaminuronic acid (R08706, EC 5.1.3.45). Catalysed by UDP-N-acetylglucosamine/UDP-N-acetyl-alpha-D-glucosaminouronate 4-epimerase: FH5T_21455.
3. From the substrate of step 1: UDP-N-acetyl-alpha-D-glucosamine <=> UDP-N-acetyl-D-galactosamine (R00418, EC 5.1.3.7). Catalysed by UDP-N-acetylglucosamine/UDP-N-acetyl-alpha-D-glucosaminouronate 4-epimerase: FH5T_21455.
4. UDP-N-acetyl-D-galactosamine => UDP-N-acetyl-D-galactosaminuronic acid. Reaction R06894. No gene is listed for this step.

[Further reactions]
- UDP-glucose => UDP-glucuronate. UDP-glucose + H2O + 2 NAD+ <=> UDP-glucuronate + 2 NADH + 2 H+ (R00286, EC 1.1.1.22). Catalysed by UDPglucose 6-dehydrogenase: FH5T_20830, FH5T_21415.
- D-Glucose 1-phosphate <=> CDP-glucose. CTP + D-Glucose 1-phosphate <=> Diphosphate + CDP-glucose (R00956, EC 2.7.7.33). Catalysed by glucose-1-phosphate cytidylyltransferase: FH5T_18695, FH5T_18715.
- D-glycero-alpha-D-manno-Heptose 1,7-bisphosphate => D-glycero-alpha-D-manno-Heptose 1-phosphate. D-glycero-alpha-D-manno-Heptose 1,7-bisphosphate + H2O <=> D-glycero-alpha-D-manno-Heptose 1-phosphate + Orthophosphate (R09771, EC 3.1.3.83). Catalysed by D-glycero-D-manno-heptose 1,7-bisphosphate phosphatase: FH5T_12100.
- GDP-mannose => GDP-4-dehydro-6-deoxy-D-mannose. GDP-mannose <=> GDP-4-dehydro-6-deoxy-D-mannose + H2O (R00888, EC 4.2.1.47). Catalysed by GDPmannose 4,6-dehydratase: FH5T_18590.
- D-Mannose 1-phosphate <=> GDP-mannose. GTP + D-Mannose 1-phosphate <=> Diphosphate + GDP-mannose (R00885, EC 2.7.7.13). Catalysed by mannose-1-phosphate guanylyltransferase: FH5T_08840, FH5T_20525.
- N-Acetylneuraminate => N-Acetyl-D-mannosamine. N-Acetylneuraminate <=> N-Acetyl-D-mannosamine + Pyruvate (R01811, EC 4.1.3.3). Catalysed by N-acetylneuraminate lyase: FH5T_13880.

[Modules complete in this genome]
- CMP-KDO biosynthesis, ribulose-5P => CMP-KDO (M00063)
- dTDP-L-Rha biosynthesis, Glc-1P => dTDP-L-Rha (M00793)
- UDP-L-FucNAc biosynthesis, UDP-GlcNAc => UDP-L-FucNAc (M00923)
- UDP-ManNAc3NAcA biosynthesis, UDP-GlcNAc => UDP-ManNAc3NAcA (M01035)
